Glycerophospholipid metabolism in Bacillus subtilis subsp subtilis str RO NN 1 (part 1 of 2)
Subsystem of AGORA2 Bacillus subtilis subsp subtilis str RO NN 1, a genome-scale metabolic model of Bacillus subtilis subsp subtilis str RO NN 1, version 2.01. It holds 180 reactions and 29 genes.

reaction | equation | compartment | EC | gene rule | PMID
14-methyl-hexa-decanoyl-ACP[acyl-carrier-protein] transferase | 14-methyl-hexa-decanoyl-ACP + CoA ⇌ acyl carrier protein + fa12coa,Anteiso-C17:0 CoA Anteisoheptadecanoyl-CoA | cytosol | 2.3.1.180 | I33_RS08905 or I33_RS08900 or I33_RS08295 or I33_RS08895 | -
2-methylbutanoyl-CoA[acyl-carrier-protein] transferase | 2-methylbutanoyl-CoA(4-) + acyl carrier protein ⇌ 2-methylbutanoyl-ACP,2-methylbutyryl-ACP + CoA | cytosol | 2.3.1.180 | I33_RS08905 or I33_RS08900 or I33_RS08895 or I33_RS08295 | -
12-methyl-tetra-decanoyl-ACP[acyl-carrier-protein] transferase | 12-methyl-tetra-decanoyl-ACP + CoA ⇌ acyl carrier protein + fa4coa,Anteiso-C15:0 CoA Anteisopentadecanoyl-CoA | cytosol | 2.3.1.180 | I33_RS08900 or I33_RS08895 or I33_RS08295 or I33_RS08905 | -
2-methylpropionyl-CoA[acyl-carrier-protein] transferase | acyl carrier protein + isobutyryl-CoA(4-) ⇌ 2-methylpropionyl-ACP,isobutyryl-ACP + CoA | cytosol | 2.3.1.180 | I33_RS08905 or I33_RS08895 or I33_RS08295 or I33_RS08900 | -
14-methyl-pentadecanoyl-ACP[acyl-carrier-protein] transferase | 14-methyl-pentadecanoyl-ACP + CoA ⇌ acyl carrier protein + fa6coa,Iso-C16:0 CoA Isohexadecanoyl-CoA | cytosol | 2.3.1.180 | I33_RS08905 or I33_RS08295 or I33_RS08895 or I33_RS08900 | -
15-methyl-hexa-decanoyl-ACP[acyl-carrier-protein] transferase | 15-methyl-hexa-decanoyl-ACP + CoA ⇌ acyl carrier protein + fa11coa, Iso-C17:0 CoA Isoheptadecanoyl-CoA | cytosol | 2.3.1.180 | I33_RS08295 or I33_RS08895 or I33_RS08900 or I33_RS08905 | -
13-methyl-tetra-decanoyl-ACP[acyl-carrier-protein] transferase | 13-methyl-tetra-decanoyl-ACP + CoA ⇌ acyl carrier protein + fa3coa,Iso-C15:0 CoA Isopentadecanoyl-CoA | cytosol | 2.3.1.180 | I33_RS08905 or I33_RS08900 or I33_RS08895 or I33_RS08295 | -
12-methyl-tridecanoyl-ACP[acyl-carrier-protein] transferase | 12-methyl-tridecanoyl-ACP + CoA ⇌ acyl carrier protein + fa1coa,Iso-C14:0 CoA Isotetradecanoyl-CoA | cytosol | 2.3.1.180 | I33_RS08905 or I33_RS08900 or I33_RS08895 or I33_RS08295 | -
3-methylbutanoyl-CoA[acyl-carrier-protein] transferase | acyl carrier protein + Isovaleryl-CoA ⇌ 3-methylbutanoyl-ACP,isovaleryl-ACP + CoA | cytosol | 2.3.1.180 | I33_RS08905 or I33_RS08895 or I33_RS08295 or I33_RS08900 | -
hexadecanoyl-ACP[acyl-carrier-protein] transferase | CoA + Palmitoyl-ACP (n-C16:0ACP) ⇌ acyl carrier protein + Palmitoyl-CoA (n-C16:0CoA) | cytosol | 2.3.1.180 | I33_RS08905 or I33_RS08900 or I33_RS08895 or I33_RS08295 | -
stearyl-ACP[acyl-carrier-protein] transferase | CoA + Octadecanoyl-ACP (n-C18:0ACP) ⇌ acyl carrier protein + Stearoyl-CoA (n-C18:0CoA) | cytosol | 2.3.1.180 | I33_RS08905 or I33_RS08900 or I33_RS08895 or I33_RS08295 | -
tetradecanoyl-ACP[acyl-carrier-protein] transferase | CoA + Myristoyl-ACP (n-C14:0ACP) ⇌ acyl carrier protein + Tetradecanoyl-CoA (n-C14:0CoA) | cytosol | 2.3.1.180 | I33_RS08905 or I33_RS08895 or I33_RS08295 or I33_RS08900 | -
myristoyl-1-acylglycerol-3-phosphate O-acyltransferase | 1-tetradecanoyl-sn-glycerol 3-phosphate + Tetradecanoyl-CoA (n-C14:0CoA) → CoA + 1,2-ditetradecanoyl-sn-glycerol 3-phosphate | cytosol | 2.3.1.51 | I33_RS05070 | -
CDP-diacylglycerol synthetase (n-C14:0) | CTP + H+ + 1,2-ditetradecanoyl-sn-glycerol 3-phosphate → CDP-1,2-ditetradecanoylglycerol + Diphosphate | cytosol | 2.7.7.41 | I33_RS08620 | -
Phosphatidylglycerol synthase (n-C14:0) | CDP-1,2-ditetradecanoylglycerol + Glycerol 3-phosphate → CMP + H+ + Phosphatidylglycerophosphate (ditetradecanoyl, n-C14:0) | cytosol | 2.7.8.5 | I33_RS08800 | -
Phosphatidylserine syntase (n-C14:0) | CDP-1,2-ditetradecanoylglycerol + L-serine → CMP + H+ + phosphatidylserine (ditetradecanoyl, n-C14:0) | cytosol | 2.7.8.8 | I33_RS01305 | -
Phosphatidylserine decarboxylase (n-C14:0) | H+ + phosphatidylserine (ditetradecanoyl, n-C14:0) → CO2 + phosphatidylethanolamine (ditetradecanoyl, n-C14:0) | cytosol | 4.1.1.65 | I33_RS01315 | -
stearoyl-1-acylglycerol-3-phosphate O-acyltransferase | 1-octadecanoyl-sn-glycerol 3-phosphate + Stearoyl-CoA (n-C18:0CoA) → CoA + 1,2-dioctadecanoyl-sn-glycerol 3-phosphate | cytosol | 2.3.1.51 | I33_RS05070 | -
CDP-diacylglycerol synthetase (n-C18:0) | CTP + H+ + 1,2-dioctadecanoyl-sn-glycerol 3-phosphate → CDP-1,2-dioctadecanoylglycerol + Diphosphate | cytosol | 2.7.7.41 | I33_RS08620 | -
Phosphatidylglycerol synthase (n-C18:0) | CDP-1,2-dioctadecanoylglycerol + Glycerol 3-phosphate → CMP + H+ + Phosphatidylglycerophosphate (dioctadecanoyl, n-C18:0) | cytosol | 2.7.8.5 | I33_RS08800 | -
phosphatidylglycerol phosphate phosphatase (n-C18:0) | H2O + Phosphatidylglycerophosphate (dioctadecanoyl, n-C18:0) → Phosphatidylglycerol (dioctadecanoyl, n-C18:0) + phosphate | cytosol | 3.1.3.27 | - | -
stearoyl-cardiolipin synthase | 2 Phosphatidylglycerol (dioctadecanoyl, n-C18:0) ⇌ cardiolipin (tetraoctadecanoyl, n-C18:0) + Glycerol | cytosol | 2.7.8.- | I33_RS17650 or I33_RS17985 or I33_RS17960 | -
myristoyl-cardiolipin synthase | 2 Phosphatidylglycerol (ditetradecanoyl, n-C14:0) ⇌ cardiolipin (tetratetradecanoyl, n-C14:0) + Glycerol | cytosol | 2.7.8.- | I33_RS17650 or I33_RS17985 or I33_RS17960 | -
palmitoyl-cardiolipin synthase | 2 Phosphatidylglycerol (dihexadecanoyl, n-C16:0) ⇌ cardiolipin (tetrahexadecanoyl, n-C16:0) + Glycerol | cytosol | 2.7.8.- | I33_RS17960 or I33_RS17985 or I33_RS17650 | -
anteisopentadecanoyl-cardiolipin synthase | 2 Phosphatidylglycerol (12-methyl-tetradecanoyl, anteiso-C15) ⇌ cardiolipin (12-methyl-tetradecanoyl, anteiso-C15) + Glycerol | cytosol | 2.7.8.- | I33_RS17650 or I33_RS17985 or I33_RS17960 | -
anteisoheptadecanoyl-cardiolipin synthase | 2 Phosphatidylglycerol (14-methyl-hexadecanoyl, anteiso-C17) ⇌ cardiolipin (14-methyl-hexadecanoyl, anteiso-C17) + Glycerol | cytosol | 2.7.8.- | I33_RS17985 or I33_RS17960 or I33_RS17650 | -
isotetradecanoyl-cardiolipin synthase | 2 Phosphatidylglycerol (12-methyltridecanoyl, iso-C14) ⇌ cardiolipin (12-methyl-tridecanoyl, iso-C14) + Glycerol | cytosol | 2.7.8.- | I33_RS17985 or I33_RS17960 or I33_RS17650 | -
isopentadecanoyl-cardiolipin synthase | 2 Phosphatidylglycerol (13-methyltetradecanoyl, iso-C15) ⇌ cardiolipin (13-methyl-tetradecanoyl, iso-C15) + Glycerol | cytosol | 2.7.8.- | I33_RS17650 or I33_RS17985 or I33_RS17960 | -
isohexadecanoyl-cardiolipin synthase | 2 Phosphatidylglycerol (14-methylpentadecanoyl, iso-C16) ⇌ cardiolipin (14-methyl-pentadecanoyl, iso-C16) + Glycerol | cytosol | 2.7.8.- | I33_RS17650 or I33_RS17985 or I33_RS17960 | -
isoheptadecanoyl-cardiolipin synthase | 2 Phosphatidylglycerol (15-methyl-hexadecanoyl, iso-C17) ⇌ cardiolipin (15-methyl-hexadecanoyl, iso-C17) + Glycerol | cytosol | 2.7.8.- | I33_RS17985 or I33_RS17960 or I33_RS17650 | -
Glycerol Kinase | ATP + Glycerol → ADP + Glycerol 3-phosphate + H+ | cytosol | 2.7.1.30 | I33_RS04945 | -
glycerol-3-phosphate acyltransferase (C12:0) | Dodecanoyl-ACP (n-C12:0ACP) + Glycerol 3-phosphate → 1-acyl-sn-glycerol 3-phosphate(2-) + acyl carrier protein | cytosol | 2.3.1.15 | I33_RS08290 and I33_RS09440 | -
1-tetradecanoyl-sn-glycerol 3-phosphate O-acyltransferase (n-C12:0) | 1-acyl-sn-glycerol 3-phosphate(2-) + Dodecanoyl-ACP (n-C12:0ACP) → acyl carrier protein + 1,2-didodecanoyl-sn-glycerol 3-phosphate | cytosol | 2.3.1.51 | I33_RS05070 | -
CDP-diacylglycerol synthetase (n-C12:0) | CTP + H+ + 1,2-didodecanoyl-sn-glycerol 3-phosphate → CDP-1,2-didodecanoylglycerol + Diphosphate | cytosol | 2.7.7.41 | I33_RS08620 | -
Phosphatidylglycerol synthase (n-C12:0) | CDP-1,2-didodecanoylglycerol + Glycerol 3-phosphate → CMP + H+ + Phosphatidylglycerophosphate (didodecanoyl, n-C12:0) | cytosol | 2.7.8.5 | I33_RS08800 | -
Phosphatidylserine syntase (n-C12:0) | CDP-1,2-didodecanoylglycerol + L-serine → CMP + H+ + phosphatidylserine (didodecanoyl, n-C12:0) | cytosol | 2.7.8.8 | I33_RS01305 | -
Phosphatidylserine decarboxylase (n-C12:0) | H+ + phosphatidylserine (didodecanoyl, n-C12:0) → CO2 + phosphatidylethanolamine (didodecanoyl, n-C12:0) | cytosol | 4.1.1.65 | I33_RS01315 | -
Lysophospholipase L1 (2-acylglycerophosphotidate, n-C12:0) | 1-acyl-sn-glycerol 3-phosphate(2-) + H2O → laurate + Glycerol 3-phosphate + H+ | cytosol | 3.1.1.5 | I33_RS14430 | -
glycerol-3-phosphate acyltransferase (C14:0) | Glycerol 3-phosphate + Myristoyl-ACP (n-C14:0ACP) → 1-tetradecanoyl-sn-glycerol 3-phosphate + acyl carrier protein | cytosol | 2.3.1.15 | I33_RS08290 and I33_RS09440 | -
1-tetradecanoyl-sn-glycerol 3-phosphate O-acyltransferase (n-C14:0) | 1-tetradecanoyl-sn-glycerol 3-phosphate + Myristoyl-ACP (n-C14:0ACP) → acyl carrier protein + 1,2-ditetradecanoyl-sn-glycerol 3-phosphate | cytosol | 2.3.1.51 | I33_RS05070 | -
Lysophospholipase L1 (2-acylglycerophosphotidate, n-C14:0) | 1-tetradecanoyl-sn-glycerol 3-phosphate + H2O → Glycerol 3-phosphate + H+ + tetradecanoate (n-C14:0) | cytosol | 3.1.1.5 | I33_RS14430 | -
glycerol-3-phosphate acyltransferase (C14:1) | Glycerol 3-phosphate + cis-tetradec-7-enoyl-[acyl-carrier protein] (n-C14:1) → 1-tetradec-7-enoyl-sn-glycerol 3-phosphate + acyl carrier protein | cytosol | 2.3.1.15 | I33_RS09440 and I33_RS08290 | -
1-tetradec-7-enoyl-sn-glycerol 3-phosphate O-acyltransferase (n-C14:1) | 1-tetradec-7-enoyl-sn-glycerol 3-phosphate + cis-tetradec-7-enoyl-[acyl-carrier protein] (n-C14:1) → acyl carrier protein + 1,2-ditetradec-7-enoyl-sn-glycerol 3-phosphate | cytosol | 2.3.1.51 | I33_RS05070 | -
CDP-diacylglycerol synthetase (n-C14:1) | CTP + H+ + 1,2-ditetradec-7-enoyl-sn-glycerol 3-phosphate → CDP-1,2-ditetradec-7-enoylglycerol + Diphosphate | cytosol | 2.7.7.41 | I33_RS08620 | -
Phosphatidylglycerol synthase (n-C14:1) | CDP-1,2-ditetradec-7-enoylglycerol + Glycerol 3-phosphate → CMP + H+ + Phosphatidylglycerophosphate (ditetradec-7-enoyl, n-C14:1) | cytosol | 2.7.8.5 | I33_RS08800 | -
Phosphatidylserine syntase (n-C14:1) | CDP-1,2-ditetradec-7-enoylglycerol + L-serine → CMP + H+ + phosphatidylserine (ditetradec-7-enoyl, n-C14:1) | cytosol | 2.7.8.8 | I33_RS01305 | -
Phosphatidylserine decarboxylase (n-C14:1) | H+ + phosphatidylserine (ditetradec-7-enoyl, n-C14:1) → CO2 + phosphatidylethanolamine (ditetradec-7-enoyl, n-C14:1) | cytosol | 4.1.1.65 | I33_RS01315 | -
Lysophospholipase L1 (2-acylglycerophosphotidate, n-C14:1) | 1-tetradec-7-enoyl-sn-glycerol 3-phosphate + H2O → Glycerol 3-phosphate + H+ + tetradecenoate (n-C14:1) | cytosol | 3.1.1.5 | I33_RS14430 | -
glycerol-3-phosphate acyltransferase (C16:0) | Glycerol 3-phosphate + Palmitoyl-ACP (n-C16:0ACP) → 1-hexadecanoyl-sn-glycerol 3-phosphate + acyl carrier protein | cytosol | 2.3.1.15 | I33_RS09440 and I33_RS08290 | -
palmitoyl-1-acylglycerol-3-phosphate O-acyltransferase | 1-hexadecanoyl-sn-glycerol 3-phosphate + Palmitoyl-CoA (n-C16:0CoA) → CoA + 1,2-dihexadecanoyl-sn-glycerol 3-phosphate | cytosol | 2.3.1.51 | I33_RS05070 | -
CDP-diacylglycerol synthetase (n-C16:0) | CTP + H+ + 1,2-dihexadecanoyl-sn-glycerol 3-phosphate → CDP-1,2-dihexadecanoylglycerol + Diphosphate | cytosol | 2.7.7.41 | I33_RS08620 | -
Phosphatidylglycerol synthase (n-C16:0) | CDP-1,2-dihexadecanoylglycerol + Glycerol 3-phosphate → CMP + H+ + Phosphatidylglycerophosphate (dihexadecanoyl, n-C16:0) | cytosol | 2.7.8.5 | I33_RS08800 | -
Phosphatidylserine syntase (n-C16:0) | CDP-1,2-dihexadecanoylglycerol + L-serine → CMP + H+ + phosphatidylserine (dihexadecanoyl, n-C16:0) | cytosol | 2.7.8.8 | I33_RS01305 | -
Phosphatidylserine decarboxylase (n-C16:0) | H+ + phosphatidylserine (dihexadecanoyl, n-C16:0) → CO2 + phosphatidylethanolamine (dihexadecanoyl, n-C16:0) | cytosol | 4.1.1.65 | I33_RS01315 | -
1-hexadecanoyl-sn-glycerol 3-phosphate O-acyltransferase (n-C16:0) | 1-hexadecanoyl-sn-glycerol 3-phosphate + Palmitoyl-ACP (n-C16:0ACP) → acyl carrier protein + 1,2-dihexadecanoyl-sn-glycerol 3-phosphate | cytosol | 2.3.1.51 | I33_RS05070 | -
Lysophospholipase L1 (2-acylglycerophosphotidate, n-C16:0) | 1-hexadecanoyl-sn-glycerol 3-phosphate + H2O → Glycerol 3-phosphate + H+ + Hexadecanoate (n-C16:0) | cytosol | 3.1.1.5 | I33_RS14430 | -
glycerol-3-phosphate acyltransferase (C16:1) | Glycerol 3-phosphate + cis-hexadec-9-enoyl-[acyl-carrier protein] (n-C16:1) → 1-hexadec-9-enoyl-sn-glycerol 3-phosphate + acyl carrier protein | cytosol | 2.3.1.15 | I33_RS08290 and I33_RS09440 | -
1-hexadec-7-enoyl-sn-glycerol 3-phosphate O-acyltransferase (n-C16:1) | 1-hexadec-9-enoyl-sn-glycerol 3-phosphate + cis-hexadec-9-enoyl-[acyl-carrier protein] (n-C16:1) → acyl carrier protein + 1,2-dihexadec-9-enoyl-sn-glycerol 3-phosphate | cytosol | 2.3.1.51 | I33_RS05070 | -
CDP-diacylglycerol synthetase (n-C16:1) | CTP + H+ + 1,2-dihexadec-9-enoyl-sn-glycerol 3-phosphate → CDP-1,2-dihexadec-9-enoylglycerol + Diphosphate | cytosol | 2.7.7.41 | I33_RS08620 | -
Phosphatidylglycerol synthase (n-C16:1) | CDP-1,2-dihexadec-9-enoylglycerol + Glycerol 3-phosphate → CMP + H+ + Phosphatidylglycerophosphate (dihexadec-9-enoyl, n-C16:1) | cytosol | 2.7.8.5 | I33_RS08800 | -
Phosphatidylserine syntase (n-C16:1) | CDP-1,2-dihexadec-9-enoylglycerol + L-serine → CMP + H+ + phosphatidylserine (dihexadec-9-enoyl, n-C16:1) | cytosol | 2.7.8.8 | I33_RS01305 | -
Phosphatidylserine decarboxylase (n-C16:1) | H+ + phosphatidylserine (dihexadec-9-enoyl, n-C16:1) → CO2 + phosphatidylethanolamine (dihexadec-9enoyl, n-C16:1) | cytosol | 4.1.1.65 | I33_RS01315 | -
Lysophospholipase L1 (2-acylglycerophosphotidate, n-C16:1) | 1-hexadec-9-enoyl-sn-glycerol 3-phosphate + H2O → Glycerol 3-phosphate + H+ + Hexadecenoate (n-C16:1) | cytosol | 3.1.1.5 | I33_RS14430 | -
glycerol-3-phosphate acyltransferase (C18:0) | Glycerol 3-phosphate + Octadecanoyl-ACP (n-C18:0ACP) → 1-octadecanoyl-sn-glycerol 3-phosphate + acyl carrier protein | cytosol | 2.3.1.15 | I33_RS08290 and I33_RS09440 | -
1-octadecanoyl-sn-glycerol 3-phosphate O-acyltransferase (n-C18:0) | 1-octadecanoyl-sn-glycerol 3-phosphate + Octadecanoyl-ACP (n-C18:0ACP) → acyl carrier protein + 1,2-dioctadecanoyl-sn-glycerol 3-phosphate | cytosol | 2.3.1.51 | I33_RS05070 | -
Lysophospholipase L1 (2-acylglycerophosphotidate, n-C18:0) | 1-octadecanoyl-sn-glycerol 3-phosphate + H2O → Glycerol 3-phosphate + H+ + octadecanoate (n-C18:0) | cytosol | 3.1.1.5 | I33_RS14430 | -
glycerol-3-phosphate acyltransferase (C18:1) | Glycerol 3-phosphate + cis-octadec-11-enoyl-[acyl-carrier protein] (n-C18:1) → 1-octadec-11-enoyl-sn-glycerol 3-phosphate + acyl carrier protein | cytosol | 2.3.1.15 | I33_RS08290 and I33_RS09440 | -
1-octadec-7-enoyl-sn-glycerol 3-phosphate O-acyltransferase (n-C18:1) | 1-octadec-11-enoyl-sn-glycerol 3-phosphate + cis-octadec-11-enoyl-[acyl-carrier protein] (n-C18:1) → acyl carrier protein + 1,2-dioctadec-11-enoyl-sn-glycerol 3-phosphate | cytosol | 2.3.1.51 | I33_RS05070 | -
CDP-diacylglycerol synthetase (n-C18:1) | CTP + H+ + 1,2-dioctadec-11-enoyl-sn-glycerol 3-phosphate → CDP-1,2-dioctadec-11-enoylglycerol + Diphosphate | cytosol | 2.7.7.41 | I33_RS08620 | -
Phosphatidylglycerol synthase (n-C18:1) | CDP-1,2-dioctadec-11-enoylglycerol + Glycerol 3-phosphate → CMP + H+ + Phosphatidylglycerophosphate (dioctadec-11-enoyl, n-C18:1) | cytosol | 2.7.8.5 | I33_RS08800 | -
Phosphatidylserine syntase (n-C18:1) | CDP-1,2-dioctadec-11-enoylglycerol + L-serine → CMP + H+ + phosphatidylserine (dioctadec-11-enoyl, n-C18:1) | cytosol | 2.7.8.8 | I33_RS01305 | -
Phosphatidylserine decarboxylase (n-C18:1) | H+ + phosphatidylserine (dioctadec-11-enoyl, n-C18:1) → CO2 + phosphatidylethanolamine (dioctadec-11-enoyl, n-C18:1) | cytosol | 4.1.1.65 | I33_RS01315 | -
Lysophospholipase L1 (2-acylglycerophosphotidate, n-C18:1) | 1-octadec-11-enoyl-sn-glycerol 3-phosphate + H2O → Glycerol 3-phosphate + H+ + octadecenoate (n-C18:1) | cytosol | 3.1.1.5 | I33_RS14430 | -
anteisopentadecanoyl-glycerol-3-phosphate O-acyltransferase | fa4coa,Anteiso-C15:0 CoA Anteisopentadecanoyl-CoA + Glycerol 3-phosphate + H+ → 1-anteisopentadecanoyl-sn-glycerol 3-phosphate (12-methyl-tetradecanoyl, anteiso-C15) + CoA | cytosol | 2.3.1.15 | I33_RS09440 and I33_RS08290 | -
anteisopentadecanoyl-1-acylglycerol-3-phosphate O-acyltransferase | 1-anteisopentadecanoyl-sn-glycerol 3-phosphate (12-methyl-tetradecanoyl, anteiso-C15) + fa4coa,Anteiso-C15:0 CoA Anteisopentadecanoyl-CoA → CoA + H+ + 1,2-dianteisopentadecanoyl-sn-glycerol 3-phosphate (12-methyl-tetradecanoyl, anteiso-C15) | cytosol | 2.3.1.51 | I33_RS05070 | -
anteisopentadecanoyl-phosphatidate cytidylyltransferase | CTP + H+ + 1,2-dianteisopentadecanoyl-sn-glycerol 3-phosphate (12-methyl-tetradecanoyl, anteiso-C15) → CDP-1,2-dianteisopentadecanoylglycerol (12-methyl-tetradecanoyl, anteiso-C15) + Diphosphate | cytosol | 2.7.7.41 | I33_RS08620 | -
anteisopentadecanoyl-CDPdiacylglycerolsn-glycerol-3-phosphate 3-phosphatidyltransferase | CDP-1,2-dianteisopentadecanoylglycerol (12-methyl-tetradecanoyl, anteiso-C15) + Glycerol 3-phosphate → CMP + H+ + Phosphatidylglycerophosphate (12-methyl-tetradecanoyl, anteiso-C15) | cytosol | 2.7.8.5 | I33_RS08800 | -
anteisopentadecanoyl-CDPdiacylglycerol-serine O-phosphatidyltransferase | CDP-1,2-dianteisopentadecanoylglycerol (12-methyl-tetradecanoyl, anteiso-C15) + L-serine → CMP + H+ + Phosphatidylserine (12-methyl-tetradecanoyl, anteiso-C15) | cytosol | 2.7.8.8 | I33_RS01305 | -
anteisopentadecanoyl-phosphatidylserine decarboxylase | H+ + Phosphatidylserine (12-methyl-tetradecanoyl, anteiso-C15) → CO2 + Phosphatidylethanolamine (12-methyl-tetradecanoyl, anteiso-C15) | cytosol | 4.1.1.65 | I33_RS01315 | -
anteisoheptadecanoyl-glycerol-3-phosphate O-acyltransferase | fa12coa,Anteiso-C17:0 CoA Anteisoheptadecanoyl-CoA + Glycerol 3-phosphate → 1-anteisoheptadecanoyl-sn-glycerol 3-phosphate (14-methyl-hexadecanoyl, anteiso-C17) + CoA | cytosol | 2.3.1.15 | I33_RS08290 and I33_RS09440 | -
anteisoheptadecanoyl-1-acylglycerol-3-phosphate O-acyltransferase | 1-anteisoheptadecanoyl-sn-glycerol 3-phosphate (14-methyl-hexadecanoyl, anteiso-C17) + fa12coa,Anteiso-C17:0 CoA Anteisoheptadecanoyl-CoA → CoA + 1,2-dianteisoheptadecanoyl-sn-glycerol 3-phosphate (14-methyl-hexadecanoyl, anteiso-C17) | cytosol | 2.3.1.51 | I33_RS05070 | -
anteisoheptadecanoyl-phosphatidate cytidylyltransferase | CTP + H+ + 1,2-dianteisoheptadecanoyl-sn-glycerol 3-phosphate (14-methyl-hexadecanoyl, anteiso-C17) → CDP-1,2-dianteisoheptadecanoylglycerol (14-methyl-hexadecanoyl, anteiso-C17) + Diphosphate | cytosol | 2.7.7.41 | I33_RS08620 | -
anteisoheptadecanoyl-CDPdiacylglycerolsn-glycerol-3-phosphate 3-phosphatidyltransferase | CDP-1,2-dianteisoheptadecanoylglycerol (14-methyl-hexadecanoyl, anteiso-C17) + Glycerol 3-phosphate → CMP + H+ + Phosphatidylglycerophosphate (14-methyl-hexadecanoyl, anteiso-C17) | cytosol | 2.7.8.5 | I33_RS08800 | -
anteisoheptadecanoyl-Phosphatidylglycerophosphate phosphohydrolase | H2O + Phosphatidylglycerophosphate (14-methyl-hexadecanoyl, anteiso-C17) → Phosphatidylglycerol (14-methyl-hexadecanoyl, anteiso-C17) + phosphate | cytosol | 3.1.3.27 | - | -
anteisoheptadecanoyl-CDPdiacylglycerol-serine O-phosphatidyltransferase | CDP-1,2-dianteisoheptadecanoylglycerol (14-methyl-hexadecanoyl, anteiso-C17) + L-serine → CMP + H+ + Phosphatidylserine (14-methyl-hexadecanoyl, anteiso-C17) | cytosol | 2.7.8.8 | I33_RS01305 | -
anteisoheptadecanoyl-phosphatidylserine decarboxylase | H+ + Phosphatidylserine (14-methyl-hexadecanoyl, anteiso-C17) → CO2 + Phosphatidylethanolamine (14-methyl-hexadecanoyl, anteiso-C17) | cytosol | 4.1.1.65 | I33_RS01315 | -
anteisoheptadecanoyl-phosphatidic acid phosphatase | H2O + 1,2-dianteisoheptadecanoyl-sn-glycerol 3-phosphate (14-methyl-hexadecanoyl, anteiso-C17) → 1,2-Dianteisoheptadecanoyl-sn-glycerol + phosphate | cytosol | 3.1.3.4 | - | -
anteisoheptadecanoyl-UDP-glucosyltransferase (monoglucosyl) | 1,2-Dianteisoheptadecanoyl-sn-glycerol + UDPglucose ⇌ H+ + Monoglucosyl-1,2 dianteisoheptadecanoylglycerol + UDP | cytosol | - | I33_RS10500 or I33_RS07020 | -
anteisoheptadecanoyl-UDP-glucosyltransferase (diglucosyl) | Monoglucosyl-1,2 dianteisoheptadecanoylglycerol + UDPglucose ⇌ Diglucosyl-1,2 dianteisoheptadecanoylglycerol + H+ + UDP | cytosol | - | I33_RS10500 or I33_RS07020 | -
anteisoheptadecanoyl-Diacylglycerol kinase | 1,2-Dianteisoheptadecanoyl-sn-glycerol + ATP → ADP + H+ + 1,2-dianteisoheptadecanoyl-sn-glycerol 3-phosphate (14-methyl-hexadecanoyl, anteiso-C17) | cytosol | 2.7.1.107 | I33_RS12205 | -